Organism: Tolumonas auensis DSM 9187. Proteins placed by automatic annotation (unreviewed entries).

Member: dTDP-4-dehydrorhamnose 3,5-epimerase (EC 5.1.3.13). Genes: Tola_2040 (C4L7M3)
  dTDP-4-dehydro-6-deoxy-alpha-D-glucose = dTDP-4-dehydro-beta-L-rhamnose [RHEA:16969]
Member: dTDP-4-dehydrorhamnose reductase (EC 1.1.1.133). Genes: Tola_2042 (C4L7M5), Tola_2857 (C4LCE5)
  dTDP-beta-L-rhamnose + NADP(+) = dTDP-4-dehydro-beta-L-rhamnose + NADPH + H(+) [RHEA:21796]

Pathway: dTDP-L-rhamnose biosynthesis (carbohydrate biosynthesis) in Tolumonas auensis DSM 9187.
